Organism: Utricularia gibba
Source: MapMan bin assignment (PLAZA 5.0)

Genes assigned to this bin (1):
- unitig_744.g24250

MapMan bin: Protein biosynthesis > organelle machinery > mitochondrial ribosome > large ribosomal subunit proteome > component mtRPL27
Identifier: 17.7.1.1.24
Parent bin: Protein biosynthesis > organelle machinery > mitochondrial ribosome > large ribosomal subunit proteome
